One subsystem of EMBL GEMs Candidimonas nitroreducens SC 089, a genome-scale metabolic model of Candidimonas nitroreducens SC 089: 7 reactions and 8 genes.
The model file names no subsystems; reactions are grouped by the subsystem or pathway that their identifiers have in BiGG, VMH, KEGG or MetaCyc, so a group may be only a fragment of its pathway.

reaction | equation | compartment | EC | gene rule | PMID
4 hydroxyphenylacetate 3 monooxygenase FADH2 | FADH2 + O2 + 4-Hydroxyphenylacetate → FAD + H2O + 3-4-Dihydroxyphenylacetate | cytosol | 1.14.14.9 | WP_088603744.1 | -
3 4 dihydroxyphenylacetate 2 3 dioxygenase | O2 + 3-4-Dihydroxyphenylacetate → H+ + 2-Hydroxy-5-carboxymethylmuconate-Semialdehyde | cytosol | 1.13.11.15 | WP_088605967.1 | -
4 carboxy 2 hydroxymuconate 6 semialdehyde dehydrogenase | H2O + NAD+ + 2-Hydroxy-5-carboxymethylmuconate-Semialdehyde → 2 H+ + NADH + 5-Carboxymethyl-2-hydroxymuconate | cytosol | 1.2.1.60 | WP_088605968.1 | -
4 hydroxyphenylacetate 3 monooxygenase nadh | H+ + NADH + O2 + 4-Hydroxyphenylacetate → H2O + NAD+ + 3-4-Dihydroxyphenylacetate | cytosol | 1.14.14.9 | WP_088603744.1 or WP_088604238.1 | -
5 carboxy 2 oxohept 3 enedioate decarboxylation | H+ + 5-Carboxy-2-oxohept-3-enedioate → CO2 + 2-Hydroxyhepta-2-4-dienedioate | cytosol | - | WP_088605418.1 or WP_088606144.1 | -
2hh24dd hydratase | H2O + 2-Hydroxyhepta-2-4-dienedioate → 4-Hydroxy-2-ketopimelate | cytosol | - | WP_088602047.1 | -
4h2kpi Lyase | 4-Hydroxy-2-ketopimelate → Pyruvate + Succinic semialdehyde | cytosol | 4.1.2.52 | WP_088602708.1 | -

Genes: WP_088602047.1, WP_088602708.1, WP_088603744.1, WP_088605968.1, WP_088605967.1, WP_088604238.1, WP_088605418.1, WP_088606144.1

Subsystem: 4 hydroxyphenylacetate catabolism